Lysine metabolism in Nitratireductor pacificus pht 3B
Subsystem of EMBL GEMs Nitratireductor pacificus pht 3B, a genome-scale metabolic model of Nitratireductor pacificus pht 3B. It holds 16 reactions and 10 genes.
The model file names no subsystems; reactions are grouped by the subsystem or pathway that their identifiers have in BiGG, VMH, KEGG or MetaCyc, so a group may be only a fragment of its pathway.

- L-Lysine + O2 => CO2 + H+ + H2O + 5-Aminopentanamide in the cytosol. Lysine oxygenase (EC 1.13.12.2), no gene assigned.
- H2O + 5-Aminopentanamide => 5-Aminopentanoate + Ammonia in the cytosol. APENTAMAH (EC 3.5.1.30), no gene assigned.
- 2-Oxoglutarate + 5-Aminopentanoate <=> L-Glutamate + 5-Oxopentanoate in the cytosol. 5-aminopentanoate:2-oxoglutarate aminotransferase (EC 2.6.1.48), no gene assigned.
- L-Glutamate + 2 Oxoadipate <=> 2-Oxoglutarate + L 2 Aminoadipate in the cytosol. 2 aminoadipate transaminase (EC 2.6.1.39), no gene assigned.
- 2-Oxoglutarate + D-Lysine <=> D-Glutamate + 6-Amino-2-oxohexanoate in the cytosol. D Lysine2 oxoglutarate aminotransferase, no gene assigned.
- 6-Amino-2-oxohexanoate <=> H2O + Delta1-Piperideine-2-carboxylate in the cytosol. PPD2CSPp spontaneous cyclization reaction, no gene assigned.
- H+ + Nicotinamide adenine dinucleotide phosphate - reduced + Delta1-Piperideine-2-carboxylate => Nicotinamide adenine dinucleotide phosphate + L-Pipecolate in the cytosol. L PipecolateNADP 2 oxidoreductase (EC 1.5.1.21), encoded by WP_008597146.1.
- O2 + L-Pipecolate => H+ + Hydrogen peroxide + 2,3,4,5-Tetrahydropyridine-2-carboxylate in the cytosol. L Pipecolateoxygen 1 6 oxidoreductase (EC 1.5.3.7), encoded by WP_008594438.1.
- H+ + H2O + 2,3,4,5-Tetrahydropyridine-2-carboxylate <=> L 2 Aminoadipate 6 semialdehyde in the cytosol. AAPSAS (EC 1.2.1.31, 1.4.1.18), no gene assigned.
- H2O + Nicotinamide adenine dinucleotide + L 2 Aminoadipate 6 semialdehyde => 2 H+ + Nicotinamide adenine dinucleotide - reduced + L 2 Aminoadipate in the cytosol. L-aminoadipate-semialdehyde dehydrogenase (NADH) (EC 1.2.1.31), encoded by WP_008596908.1.
- H2O + Nicotinamide adenine dinucleotide + 5-Oxopentanoate => 2 H+ + Nicotinamide adenine dinucleotide - reduced + Glutarate in the cytosol. Glutarate-semialdehyde:NAD+ oxidoreductase (EC 1.2.1.20), encoded by WP_008595829.1 or WP_008598879.1 or WP_040677929.1.
- ATP + Coenzyme A + Glutarate => ADP + Phosphate + Glutaryl-CoA in the cytosol. Glutaryl-CoA synthetase (EC 6.2.1.6), encoded by WP_008596832.1.
- Flavin adenine dinucleotide oxidized + H+ + Glutaryl-CoA => Crotonoyl-CoA + CO2 + Flavin adenine dinucleotide reduced in the cytosol. Glutaryl-CoA dehydrogenase (citosol) (EC 1.3.99.7), encoded by WP_040678382.1.
- L-Lysine <=> D-Lysine in the cytosol. Lysine racemase (EC 5.1.1.9), no gene assigned.
- H+ + 2 Oxoadipate + Lipoamide => CO2 + S-Glutaryldihydrolipoamide in the cytosol. 2 Oxoadipatelipoamde 2 oxidoreductase decarboxylating and acceptor succinylating (EC 1.2.4.2), encoded by WP_008596835.1.
- Coenzyme A + S-Glutaryldihydrolipoamide => Dihydrolipoamide + Glutaryl-CoA in the cytosol. Glutaryl CoAdihydrolipoamide S succinyltransferase (EC 2.3.1.61), encoded by WP_008596833.1.

Genes: WP_008597146.1, WP_008596908.1, WP_008596832.1, WP_008596833.1, WP_040678382.1, WP_008594438.1, WP_008596835.1, WP_008595829.1, WP_008598879.1, WP_040677929.1